KN539047.1_FG007 targets
Oryza longistaminata, PlantRegMap

Method: promoter motif matches that lie in conserved elements or pass the FunTFBS conservation filter

Targets with a functional binding site (FunTFBS) (6):
KN538921.1_FG011 KN539137.1_FG005 KN539650.1_FG002 KN542393.1_FG001 KN539207.1_FG009 KN540906.1_FG004

Targets with a motif in a conserved element (45):
KN540385.1_FG002, KN541067.1_FG001, KN538781.1_FG050, KN539378.1_FG005, KN539592.1_FG003, KN542816.1_FG002, KN541489.1_FG001, KN538901.1_FG003, KN540691.1_FG005, KN538939.1_FG012, KN538700.1_FG055, KN542641.1_FG001, KN539293.1_FG006, KN538878.1_FG012, KN540609.1_FG004, KN540112.1_FG003, KN538902.1_FG011, KN541858.1_FG001, KN540830.1_FG001, KN538726.1_FG054, KN540990.1_FG003, KN539159.1_FG004, KN538813.1_FG007, KN542247.1_FG001, KN539548.1_FG003,
KN539175.1_FG012, KN540214.1_FG001, KN538836.1_FG028, KN539005.1_FG001, KN538685.1_FG039, KN538998.1_FG003, KN539060.1_FG012, KN538838.1_FG011, KN541138.1_FG001, KN538794.1_FG044, KN538831.1_FG002, KN541251.1_FG002, KN539137.1_FG002, KN539201.1_FG016, KN538689.1_FG077, KN540717.1_FG003, KN539538.1_FG002, KN538759.1_FG027, KN539300.1_FG008, KN538707.1_FG005
